# Cell wall organisation

Organism: Cucumis sativus
Source: MapMan bin assignment (MapMan store resource 536)

Cell wall organisation > cellulose (50):
- csav3_1g001540
- csav3_1g003400
- csav3_1g003410
- csav3_1g006180
- csav3_1g033150
- csav3_2g009180
- csav3_2g009410
- csav3_2g026590
- csav3_3g000820
- csav3_3g005330
- csav3_3g006840
- csav3_3g014980
- csav3_3g015080
- csav3_3g019280
- csav3_3g023180
- csav3_3g030640
- csav3_3g030650
- csav3_3g039750
- csav3_3g040870
- csav3_3g046510
- csav3_4g000960
- csav3_4g003780
- csav3_4g006540
- csav3_4g006860
- csav3_4g010170
- csav3_4g010180
- csav3_4g011810
- csav3_4g024540
- csav3_4g028120
- csav3_4g034600
- csav3_5g002050
- csav3_5g006220
- csav3_5g028270
- csav3_5g036910
- csav3_5g039790
- csav3_6g002560
- csav3_6g007440
- csav3_6g008780
- csav3_6g030980
- csav3_6g042020
- csav3_6g043330
- csav3_6g045710
- csav3_7g000770
- csav3_7g002200
- csav3_7g024950
- csav3_7g029570
- csav3_7g030570
- csav3_7g030820
- csav3_7g031050
- csav3_ung102760

Cell wall organisation > Casparian strip formation (17):
csav3_5g032920, csav3_1g013970, csav3_5g026130, csav3_5g002350, csav3_1g009960, csav3_3g037520, csav3_1g031310, csav3_2g008030, csav3_1g008640, csav3_1g013990, csav3_6g040860, csav3_4g006980, csav3_1g013960, csav3_1g013980, csav3_2g015000, csav3_4g006160, csav3_5g038160

Cell wall organisation > hemicellulose (99):
csav3_1g005650, csav3_7g029120, csav3_1g022990, csav3_6g051500, csav3_4g028630, csav3_6g040380, csav3_5g010540, csav3_5g031980, csav3_3g034970, csav3_6g012900, csav3_2g034920, csav3_1g010720, csav3_5g039820, csav3_3g016440, csav3_6g028480, csav3_2g005230, csav3_3g036740, csav3_5g031000, csav3_7g025190, csav3_3g047200, csav3_5g011220, csav3_2g036170, csav3_3g018140, csav3_5g001510, csav3_4g035400,
csav3_4g026550, csav3_3g021100, csav3_4g035320, csav3_7g029710, csav3_2g016740, csav3_6g030950, csav3_3g044870, csav3_6g040370, csav3_6g001050, csav3_7g002200, csav3_4g001040, csav3_3g014630, csav3_6g041760, csav3_6g001880, csav3_2g028390, csav3_3g048310, csav3_3g028430, csav3_6g049030, csav3_4g001050, csav3_5g031790, csav3_5g032970, csav3_2g036180, csav3_7g003550, csav3_1g032470, csav3_3g005030,
csav3_5g037390, csav3_6g003480, csav3_6g046450, csav3_7g033800, csav3_4g008340, csav3_2g033080, csav3_ung230140, csav3_5g034260, csav3_4g002200, csav3_6g014660, csav3_3g041780, csav3_1g013610, csav3_6g043470, csav3_5g034000, csav3_5g002140, csav3_4g026310, csav3_5g039400, csav3_3g011140, csav3_4g026540, csav3_5g005500, csav3_2g032960, csav3_3g035620, csav3_1g013130, csav3_5g039830, csav3_2g025880,
csav3_6g036420, csav3_7g026550, csav3_6g015050, csav3_6g044220, csav3_4g007540, csav3_4g003100, csav3_3g036070, csav3_7g028510, csav3_3g048610, csav3_2g027830, csav3_4g033200, csav3_6g042530, csav3_1g000040, csav3_4g028180, csav3_5g031120, csav3_2g019670, csav3_6g014290, csav3_4g001030, csav3_1g007810, csav3_6g014280, csav3_1g002550, csav3_3g045360, csav3_4g001060, csav3_3g041770

Cell wall organisation > pectin (182):
csav3_1g001580 csav3_1g002510 csav3_1g003280 csav3_1g005190 csav3_1g005300 csav3_1g006270 csav3_1g007900 csav3_1g009070 csav3_1g009130 csav3_1g010410 csav3_1g012320 csav3_1g012900 csav3_1g018440 csav3_1g022950 csav3_1g027900 csav3_1g034040 csav3_1g036320 csav3_1g037280 csav3_1g038210 csav3_1g038620 csav3_1g038630 csav3_1g038650 csav3_1g039220 csav3_1g039880 csav3_1g040400
csav3_1g040410 csav3_1g040440 csav3_1g040760 csav3_1g041290 csav3_1g041360 csav3_1g041370 csav3_1g044040 csav3_1g046190 csav3_2g000020 csav3_2g001160 csav3_2g003200 csav3_2g003420 csav3_2g007170 csav3_2g009000 csav3_2g011500 csav3_2g012050 csav3_2g014800 csav3_2g015110 csav3_2g017610 csav3_2g018180 csav3_2g018190 csav3_2g021070 csav3_2g024590 csav3_2g024790 csav3_2g025010
csav3_2g025090 csav3_2g028840 csav3_2g029350 csav3_2g032200 csav3_2g034690 csav3_3g000050 csav3_3g003090 csav3_3g005650 csav3_3g006290 csav3_3g009210 csav3_3g009850 csav3_3g009870 csav3_3g010420 csav3_3g010830 csav3_3g011280 csav3_3g014870 csav3_3g015210 csav3_3g016190 csav3_3g016210 csav3_3g016220 csav3_3g016230 csav3_3g017200 csav3_3g019940 csav3_3g022060 csav3_3g022160
csav3_3g026620 csav3_3g027760 csav3_3g028700 csav3_3g031020 csav3_3g031040 csav3_3g032100 csav3_3g034250 csav3_3g036380 csav3_3g038690 csav3_3g039800 csav3_3g041700 csav3_3g042480 csav3_3g043840 csav3_3g043890 csav3_3g045500 csav3_3g045610 csav3_3g045620 csav3_3g047550 csav3_3g047910 csav3_3g049590 csav3_4g001150 csav3_4g001240 csav3_4g005340 csav3_4g007050 csav3_4g007260
csav3_4g007850 csav3_4g009790 csav3_4g010020 csav3_4g013490 csav3_4g014570 csav3_4g016070 csav3_4g024990 csav3_4g028450 csav3_4g033710 csav3_4g038000 csav3_5g000510 csav3_5g003880 csav3_5g003890 csav3_5g004220 csav3_5g004960 csav3_5g012580 csav3_5g017590 csav3_5g018590 csav3_5g025660 csav3_5g026870 csav3_5g028280 csav3_5g028290 csav3_5g028410 csav3_5g030990 csav3_5g031360
csav3_5g032410 csav3_5g033020 csav3_5g035040 csav3_5g035910 csav3_5g037120 csav3_5g037170 csav3_5g038240 csav3_5g039600 csav3_5g040420 csav3_6g000950 csav3_6g001600 csav3_6g006000 csav3_6g006700 csav3_6g006710 csav3_6g015130 csav3_6g022330 csav3_6g022480 csav3_6g023780 csav3_6g023840 csav3_6g026320 csav3_6g026340 csav3_6g027350 csav3_6g034210 csav3_6g036170 csav3_6g038740
csav3_6g038750 csav3_6g040000 csav3_6g040280 csav3_6g044390 csav3_6g044740 csav3_6g046760 csav3_6g048810 csav3_6g049200 csav3_6g051570 csav3_6g052790 csav3_6g053150 csav3_7g000950 csav3_7g003420 csav3_7g006230 csav3_7g007540 csav3_7g018350 csav3_7g026200 csav3_7g026220 csav3_7g026310 csav3_7g029270 csav3_7g029580 csav3_7g029590 csav3_7g029890 csav3_7g030240 csav3_7g031000
csav3_7g033930 csav3_ung007100 csav3_ung084670 csav3_ung132030 csav3_ung217460 csav3_ung225750 csav3_ung235420

Cell wall organisation > cell wall proteins (86):
- csav3_6g005680
- csav3_3g044930
- csav3_6g043770
- csav3_4g008730
- csav3_5g034890
- csav3_7g001520
- csav3_1g042180
- csav3_7g003940
- csav3_5g020530
- csav3_5g032120
- csav3_7g029410
- csav3_3g049810
- csav3_7g011310
- csav3_7g029420
- csav3_7g028250
- csav3_3g039220
- csav3_7g001530
- csav3_7g002110
- csav3_3g013120
- csav3_6g002280
- csav3_7g001490
- csav3_4g009610
- csav3_7g001510
- csav3_5g010900
- csav3_1g042030
- csav3_1g043610
- csav3_1g034310
- csav3_7g001500
- csav3_1g043880
- csav3_2g034240
- csav3_2g024320
- csav3_5g023600
- csav3_7g001540
- csav3_7g006780
- csav3_2g002350
- csav3_6g016770
- csav3_2g031480
- csav3_5g038140
- csav3_6g039450
- csav3_3g003460
- csav3_4g023430
- csav3_3g049550
- csav3_1g012810
- csav3_4g025050
- csav3_6g013020
- csav3_6g014040
- csav3_7g003150
- csav3_1g002420
- csav3_6g040140
- csav3_1g034110
- csav3_6g013900
- csav3_6g037170
- csav3_6g035870
- csav3_7g005890
- csav3_1g012930
- csav3_1g030730
- csav3_3g046960
- csav3_5g000790
- csav3_6g000730
- csav3_6g052080
- csav3_7g031530
- csav3_5g003400
- csav3_7g004360
- csav3_3g038250
- csav3_7g023280
- csav3_5g032870
- csav3_7g002480
- csav3_6g000760
- csav3_7g006350
- csav3_2g032270
- csav3_2g032210
- csav3_6g038980
- csav3_3g027570
- csav3_3g012970
- csav3_5g026750
- csav3_3g006250
- csav3_4g027890
- csav3_1g008060
- csav3_7g002880
- csav3_3g015390
- csav3_5g028530
- csav3_3g004110
- csav3_5g008160
- csav3_1g005610
- csav3_2g010600
- csav3_6g006100

Cell wall organisation > cell wall hydroxycinnamic acids (3):
csav3_1g030610, csav3_7g008180, csav3_7g008160

Cell wall organisation > lignin (36):
csav3_1g010960, csav3_1g012920, csav3_1g031610, csav3_1g035990, csav3_2g008410, csav3_2g032550, csav3_2g032560, csav3_3g018190, csav3_3g026650, csav3_3g032830, csav3_3g032840, csav3_3g032850, csav3_3g032860, csav3_3g034130, csav3_3g034780, csav3_3g034810, csav3_3g039610, csav3_3g039990, csav3_3g044550, csav3_3g044560, csav3_3g050050, csav3_4g005430, csav3_4g008590, csav3_4g026030, csav3_4g032210,
csav3_4g033920, csav3_5g029730, csav3_5g030330, csav3_6g001630, csav3_6g046710, csav3_6g046880, csav3_7g000300, csav3_7g008140, csav3_7g008590, csav3_7g031830, csav3_7g031910

Cell wall organisation > callose (16):
- csav3_1g000760
- csav3_1g010680
- csav3_1g012300
- csav3_1g042280
- csav3_1g042290
- csav3_1g043670
- csav3_2g018220
- csav3_2g018300
- csav3_4g023300
- csav3_4g032600
- csav3_5g001570
- csav3_5g024150
- csav3_5g037090
- csav3_6g012910
- csav3_7g022680
- csav3_7g031450

Cell wall organisation > sporopollenin (14):
- csav3_1g001860
- csav3_1g044170
- csav3_2g010790
- csav3_3g003980
- csav3_3g004300
- csav3_3g008000
- csav3_3g033190
- csav3_4g002140
- csav3_4g025980
- csav3_4g027940
- csav3_5g013130
- csav3_5g030200
- csav3_5g034280
- csav3_6g009910

Cell wall organisation > cutin and suberin (53):
csav3_1g000360 csav3_1g007700 csav3_1g014400 csav3_1g029420 csav3_1g030200 csav3_1g036060 csav3_1g038660 csav3_1g045060 csav3_2g002520 csav3_2g002900 csav3_2g010110 csav3_2g011470 csav3_3g007770 csav3_3g010290 csav3_3g010300 csav3_3g010310 csav3_3g011020 csav3_3g014850 csav3_3g017330 csav3_3g029940 csav3_3g034040 csav3_3g039340 csav3_3g039690 csav3_3g043880 csav3_3g046440
csav3_4g000850 csav3_4g000910 csav3_4g000920 csav3_4g000930 csav3_4g000940 csav3_4g001520 csav3_4g002470 csav3_4g017410 csav3_4g029030 csav3_5g000250 csav3_5g001650 csav3_5g008230 csav3_5g030220 csav3_5g035630 csav3_6g000600 csav3_6g000610 csav3_6g004090 csav3_6g006560 csav3_6g007850 csav3_6g008970 csav3_6g014930 csav3_6g014940 csav3_6g033730 csav3_6g039200 csav3_6g039210
csav3_6g049160 csav3_7g030640 csav3_7g034800

Identifier: 21
Child terms with annotated genes: Cell wall organisation > cellulose (50); Cell wall organisation > Casparian strip formation (17); Cell wall organisation > hemicellulose (99); Cell wall organisation > pectin (182); Cell wall organisation > cell wall proteins (86); Cell wall organisation > cell wall hydroxycinnamic acids (3); Cell wall organisation > lignin (36); Cell wall organisation > callose (16); Cell wall organisation > sporopollenin (14); Cell wall organisation > cutin and suberin (53)
